(R)-pantothenate biosynthesis in Bacillus manliponensis

Class: Cofactor biosynthesis. Proteins placed by automatic annotation (unreviewed entries).

Sub-pathway: (R)-pantoate from 3-methyl-2-oxobutanoate
Step 1 of 2: 3-methyl-2-oxobutanoate hydroxymethyltransferase (EC 2.1.2.11). Genes: panB (BAMA_14165, A0A073KE33)
  (6R)-5,10-methylene-5,6,7,8-tetrahydrofolate + 3-methyl-2-oxobutanoate + H2O = 2-dehydropantoate + (6S)-5,6,7,8-tetrahydrofolate [RHEA:11824]
Step 2 of 2: 2-dehydropantoate 2-reductase (EC 1.1.1.169). Genes: BAMA_08970 (A0A073K387)
  (R)-pantoate + NADP(+) = 2-dehydropantoate + NADPH + H(+) [RHEA:16233]

Sub-pathway: beta-alanine from L-aspartate
Step 1 of 1: aspartate 1-decarboxylase (EC 4.1.1.11). Genes: panD (BAMA_14175, A0A073K240)
  L-aspartate + H(+) = beta-alanine + CO2 [RHEA:19497]

Sub-pathway: (R)-pantothenate from (R)-pantoate and beta-alanine
Step 1 of 1: pantoate--beta-alanine ligase (AMP-forming) (EC 6.3.2.1). Genes: panC (BAMA_14170, A0A073JZS3)
  (R)-pantoate + beta-alanine + ATP = (R)-pantothenate + AMP + diphosphate + H(+) [RHEA:10912]
